Proteasomal Pup-dependent pathway in Actinomadura meyerae

Class: Protein degradation. Proteins placed by automatic annotation (unreviewed entries).

Other members. Genes: prcB (SAMN05443665_100884, A0A239GRG4), pafA (SAMN05443665_1008202, A0A239H0E3), pup (SAMN05443665_1008198, A0A239H0U6), prcB (SAMN05443665_1008200, A0A239H102), prcA (SAMN05443665_1008201, A0A239H133)
